Transport, periplasmatic in Fusobacterium varium ATCC 27725 (part 2 of 2)
Subsystem of AGORA2 Fusobacterium varium ATCC 27725, a genome-scale metabolic model of Fusobacterium varium ATCC 27725, version 2.01. It holds 329 reactions.

165. Glycyl-L-glutamine diffusion extracellular to periplasm (GLYGLNtex)
   Glycyl-L-glutamine [extracellular space] ⇌ Glycyl-L-glutamine [periplasm]

166. Glycyl-L-glutamine transport via ABC system, periplasmatic (GLYGLNabcpp)
   ATP [cytosol] + Glycyl-L-glutamine [periplasm] + H2O [cytosol] → ADP [cytosol] + Glycyl-L-glutamine [cytosol] + H+ [cytosol] + phosphate [cytosol]

167. Glycyl-L-glutamate diffusion extracellular to periplasm (GLYGLUtex)
   Glycyl-L-glutamate [extracellular space] ⇌ Glycyl-L-glutamate [periplasm]

168. Glycyl-L-glutamate transport via ABC system, periplasmatic (GLYGLUabcpp)
   ATP [cytosol] + Glycyl-L-glutamate [periplasm] + H2O [cytosol] → ADP [cytosol] + Glycyl-L-glutamate [cytosol] + H+ [cytosol] + phosphate [cytosol]

169. Glycylleucine diffusion extracellular to periplasm (GLYLEUtex)
   Glycylleucine [extracellular space] ⇌ Glycylleucine [periplasm]

170. Transport of Glycylleucine by the Apical Pept1 Amino Acid Transporters, periplasmatic (GLYLEUPEPT1tcpp)
   Glycylleucine [periplasm] + H+ [periplasm] → Glycylleucine [cytosol] + H+ [cytosol]

171. Glycyl-L-methionine diffusion extracellular to periplasm (GLYMETtex)
   Glycyl-L-methionine [extracellular space] ⇌ Glycyl-L-methionine [periplasm]

172. Glycyl-L-methionine transport via ABC system, periplasmatic (GLYMETabcpp)
   ATP [cytosol] + Glycyl-L-methionine [periplasm] + H2O [cytosol] → ADP [cytosol] + Glycyl-L-methionine [cytosol] + H+ [cytosol] + phosphate [cytosol]

173. Glycylphenylalanine diffusion extracellular to periplasm (GLYPHEtex)
   Glycylphenylalanine [extracellular space] ⇌ Glycylphenylalanine [periplasm]

174. Glycyl-L-phenylalanine transport via ABC system, periplasmatic (GLYPHEabcpp)
   ATP [cytosol] + Glycylphenylalanine [periplasm] + H2O [cytosol] → ADP [cytosol] + Glycylphenylalanine [cytosol] + H+ [cytosol] + phosphate [cytosol]

175. Glycylproline diffusion extracellular to periplasm (GLYPROtex)
   Glycylproline [extracellular space] ⇌ Glycylproline [periplasm]

176. Glycyl-L-proline transport via ABC system, periplasmatic (GLYPROabcpp)
   ATP [cytosol] + Glycylproline [periplasm] + H2O [cytosol] → ADP [cytosol] + Glycylproline [cytosol] + H+ [cytosol] + phosphate [cytosol]

177. Glycyl-L-tyrosine diffusion extracellular to periplasm (GLYTYRtex)
   Glycyl-L-tyrosine [extracellular space] ⇌ Glycyl-L-tyrosine [periplasm]

178. Glycyl-L-tyrosine transport via ABC system, periplasmatic (GLYTYRabcpp)
   ATP [cytosol] + Glycyl-L-tyrosine [periplasm] + H2O [cytosol] → ADP [cytosol] + Glycyl-L-tyrosine [cytosol] + H+ [cytosol] + phosphate [cytosol]

179. Glycine diffusion extracellular to periplasm (GLYtex)
   Glycine [extracellular space] ⇌ Glycine [periplasm]

180. glycine reversible transport via sodium symport, periplasmatic (GLYt4rpp)
   Glycine [periplasm] + Sodium [periplasm] ⇌ Glycine [cytosol] + Sodium [cytosol]

181. Water diffusion extracellular to periplasm (H2Otex)
   H2O [extracellular space] ⇌ H2O [periplasm]

182. H2O Transport via Diffusion, periplasmatic (H2Otpp)
   H2O [periplasm] ⇌ H2O [cytosol]

183. Hydrogen sulfide diffusion extracellular to periplasm (H2Stex)
   Hydrogen sulfide [extracellular space] ⇌ Hydrogen sulfide [periplasm]

184. h2s transport (diffusion), periplasmatic (H2Stpp)
   Hydrogen sulfide [periplasm] ⇌ Hydrogen sulfide [cytosol]

185. hexanesulfonate diffusion extracellular to periplasm (HEXStex)
   hexanesulfonate [extracellular space] ⇌ hexanesulfonate [periplasm]

186. hexanesulfonate transport via ABC system, periplasmatic (HEXSabcpp)
   ATP [cytosol] + H2O [cytosol] + hexanesulfonate [periplasm] → ADP [cytosol] + H+ [cytosol] + hexanesulfonate [cytosol] + phosphate [cytosol]

187. Mercury (Hg+2) ABC transporter, periplasmatic (HG2abcpp)
   ATP [cytosol] + H2O [cytosol] + Hg2+ [cytosol] → ADP [cytosol] + H+ [cytosol] + Hg2+ [periplasm] + phosphate [cytosol]

188. Hg2+ diffusion extracellular to periplasm (HG2tex)
   Hg2+ [extracellular space] ⇌ Hg2+ [periplasm]

189. L-histidine diffusion extracellular to periplasm (HIS_Ltex)
   L-histidine [extracellular space] ⇌ L-histidine [periplasm]

190. L-histidine reversible transport via proton symport, periplasmatic (HISt2rpp)
   H+ [periplasm] + L-histidine [periplasm] ⇌ H+ [cytosol] + L-histidine [cytosol]

191. Hypoxanthine diffusion extracellular to periplasm (HXANtex)
   Hypoxanthine [extracellular space] ⇌ Hypoxanthine [periplasm]

192. Hypoxanthine Transport, periplasmatic (HYXNtpp)
   Hypoxanthine [periplasm] ⇌ Hypoxanthine [cytosol]

193. proton diffusion extracellular to periplasm (Htex)
   H+ [extracellular space] ⇌ H+ [periplasm]

194. L-isoleucine diffusion extracellular to periplasm (ILE_Ltex)
   L-isoleucine [extracellular space] ⇌ L-isoleucine [periplasm]

195. L-isoleucine transport via ABC system, periplasmatic (ILEabcpp)
   ATP [cytosol] + H2O [cytosol] + L-isoleucine [periplasm] → ADP [cytosol] + H+ [cytosol] + L-isoleucine [cytosol] + phosphate [cytosol]

196. Transport of L-Isoleucine  via Diffusion, periplasmatic (ILEtecpp)
   L-isoleucine [periplasm] ⇌ L-isoleucine [cytosol]

197. L isoleucine transport in via proton symport, periplasmatic (ILEt2pp)
   H+ [periplasm] + L-isoleucine [periplasm] → H+ [cytosol] + L-isoleucine [cytosol]

198. Indole diffusion extracellular to periplasm (INDOLEtex)
   Indole [extracellular space] ⇌ Indole [periplasm]

199. Indole transport via proton symport, reversible, periplasmatic (INDOLEt2rpp)
   H+ [periplasm] + Indole [periplasm] ⇌ H+ [cytosol] + Indole [cytosol]

200. Isethionic acid diffusion extracellular to periplasm (ISETACtex)
   Isethionic acid [extracellular space] ⇌ Isethionic acid [periplasm]

201. isethionate transport via ABC system, periplasmatic (ISETACabcpp)
   ATP [cytosol] + H2O [cytosol] + Isethionic acid [periplasm] → ADP [cytosol] + H+ [cytosol] + Isethionic acid [cytosol] + phosphate [cytosol]

202. potassium diffusion extracellular to periplasm (Ktex)
   potassium [extracellular space] ⇌ potassium [periplasm]

203. potassium transport via uniport reversible (facilitated diffusion), periplasmatic (Kt1rpp)
   potassium [periplasm] ⇌ potassium [cytosol]

204. potassium proton antiporter irreversible, periplasmatic (Kt3pp)
   H+ [periplasm] + potassium [cytosol] → H+ [cytosol] + potassium [periplasm]

205. D-lactate diffusion extracellular to periplasm (LAC_Dtex)
   D-lactate [extracellular space] ⇌ D-lactate [periplasm]

206. D-Lactate Transport via Proton Symport, periplasmatic (D_LACt2pp)
   H+ [periplasm] + D-lactate [periplasm] ⇌ H+ [cytosol] + D-lactate [cytosol]

207. Na+ lactate / malate H+ antiporter, periplasmatic (MALLACDtpp)
   H+ [cytosol] + D-lactate [periplasm] + L-malate [cytosol] + Sodium [periplasm] ⇌ H+ [periplasm] + D-lactate [cytosol] + L-malate [periplasm] + Sodium [cytosol]

208. malate-H+/na1[c]-lactate antiporter, periplasmatic (L_LACNa1tpp)
   2 H+ [periplasm] + L-lactate [cytosol] + L-malate [periplasm] + Sodium [cytosol] ⇌ 2 H+ [cytosol] + L-lactate [periplasm] + L-malate [cytosol] + Sodium [periplasm]

209. L-lactate diffusion extracellular to periplasm (LAC_Ltex)
   L-lactate [extracellular space] ⇌ L-lactate [periplasm]

210. na1[c]/malate symporter, periplasmatic (MALNAtpp)
   L-malate [periplasm] + Sodium [periplasm] ⇌ L-malate [cytosol] + Sodium [cytosol]

211. (S)-malate(2-) diffusion extracellular to periplasm (MAL_Ltex)
   L-malate [extracellular space] ⇌ L-malate [periplasm]

212. L-cysteate(1-) diffusion extracellular to periplasm (LCYSTtex)
   L-cysteate(1-) [extracellular space] ⇌ L-cysteate(1-) [periplasm]

213. L-cysteate transport via ABC system, periplasmatic (LCYSTabcpp)
   L-cysteate(1-) [periplasm] + ATP [cytosol] + H2O [cytosol] → L-cysteate(1-) [cytosol] + ADP [cytosol] + H+ [cytosol] + phosphate [cytosol]

214. L-leucine diffusion extracellular to periplasm (LEU_Ltex)
   L-leucine [extracellular space] ⇌ L-leucine [periplasm]

215. L-leucine transport via ABC system, periplasmatic (LEUabcpp)
   ATP [cytosol] + H2O [cytosol] + L-leucine [periplasm] → ADP [cytosol] + H+ [cytosol] + L-leucine [cytosol] + phosphate [cytosol]

216. L-leucine reversible transport via proton symport, periplasmatic (LEUt2rpp)
   H+ [periplasm] + L-leucine [periplasm] ⇌ H+ [cytosol] + L-leucine [cytosol]

217. L-lysine diffusion extracellular to periplasm (LYS_Ltex)
   L-lysine [extracellular space] ⇌ L-lysine [periplasm]

218. L-lysine reversible transport via proton symport, periplasmatic (LYSt2rpp)
   H+ [periplasm] + L-lysine [periplasm] ⇌ H+ [cytosol] + L-lysine [cytosol]

219. L-lysine transport out via proton antiport (cytoplasm to extracellular), periplasmatic (LYSt3pp)
   H+ [periplasm] + L-lysine [cytosol] → H+ [cytosol] + L-lysine [periplasm]

220. Maltohexaose diffusion extracellular to periplasm (MALTHXtex)
   Maltohexaose [extracellular space] ⇌ Maltohexaose [periplasm]

221. maltohexaose transport via ABC system, periplasmatic (MALTHXabcpp)
   ATP [cytosol] + H2O [cytosol] + Maltohexaose [periplasm] → ADP [cytosol] + H+ [cytosol] + Maltohexaose [cytosol] + phosphate [cytosol]

222. maltotriose diffusion extracellular to periplasm (MALTTRtex)
   maltotriose [extracellular space] ⇌ maltotriose [periplasm]

223. Maltotriose transport via ABC system, periplasmatic (MALTTRabcpp), EC 3.6.3
   ATP [cytosol] + H2O [cytosol] + maltotriose [periplasm] → ADP [cytosol] + H+ [cytosol] + maltotriose [cytosol] + phosphate [cytosol]

224. Maltose diffusion extracellular to periplasm (MALTtex)
   Maltose [extracellular space] ⇌ Maltose [periplasm]

225. maltose transport via ABC system, periplasmatic (MALTabcpp), EC 3.6.3.19
   ATP [cytosol] + H2O [cytosol] + Maltose [periplasm] → ADP [cytosol] + H+ [cytosol] + Maltose [cytosol] + phosphate [cytosol]

226. maltose transport via PEP:Pyr PTS, periplasmatic (MALTptspp)
   Maltose [periplasm] + Phosphoenolpyruvate [cytosol] → Maltose 6-phosphate [cytosol] + Pyruvate [cytosol]

227. D-Mannose diffusion extracellular to periplasm (MANtex)
   D-Mannose [extracellular space] ⇌ D-Mannose [periplasm]

228. D-mannose transport via PEP:Pyr PTS, periplasmatic (MANptspp)
   D-Mannose [periplasm] + Phosphoenolpyruvate [cytosol] → D-Mannose 6-phosphate [cytosol] + Pyruvate [cytosol]

229. methanol diffusion extracellular to periplasm (MEOHtex)
   methanol [extracellular space] ⇌ methanol [periplasm]

230. Methanol Diffusion, periplasmatic (MEOHt2pp)
   methanol [periplasm] ⇌ methanol [cytosol]

231. L-methionyl-L-alanine diffusion extracellular to periplasm (METALAtex)
   L-methionyl-L-alanine [extracellular space] ⇌ L-methionyl-L-alanine [periplasm]

232. L-methionyl-L-alanine transport via ABC system, periplasmatic (METALAabcpp)
   ATP [cytosol] + H2O [cytosol] + L-methionyl-L-alanine [periplasm] → ADP [cytosol] + H+ [cytosol] + L-methionyl-L-alanine [cytosol] + phosphate [cytosol]

233. L-methionine-R-sulfoxide diffusion extracellular to periplasm (METSOX_R_Ltex)
   L-methionine-R-sulfoxide [extracellular space] ⇌ L-methionine-R-sulfoxide [periplasm]

234. L-methionine R-oxide transport via ABC system, periplasmatic (METSOX2abcpp)
   ATP [cytosol] + H2O [cytosol] + L-methionine-R-sulfoxide [periplasm] → ADP [cytosol] + H+ [cytosol] + L-methionine-R-sulfoxide [cytosol] + phosphate [cytosol]

235. L-Methionine Sulfoxide diffusion extracellular to periplasm (METSOX_S_Ltex)
   L-Methionine Sulfoxide [extracellular space] ⇌ L-Methionine Sulfoxide [periplasm]

236. L-methionine S-oxide transport via ABC system, periplasmatic (METSOX1abcpp)
   ATP [cytosol] + H2O [cytosol] + L-Methionine Sulfoxide [periplasm] → ADP [cytosol] + H+ [cytosol] + L-Methionine Sulfoxide [cytosol] + phosphate [cytosol]

237. D-Methionine diffusion extracellular to periplasm (MET_Dtex)
   D-Methionine [extracellular space] ⇌ D-Methionine [periplasm]

238. D-methionine transport via ABC system, periplasmatic (METDabcpp)
   ATP [cytosol] + H2O [cytosol] + D-Methionine [periplasm] → ADP [cytosol] + H+ [cytosol] + D-Methionine [cytosol] + phosphate [cytosol]

239. L-methionine diffusion extracellular to periplasm (MET_Ltex)
   L-methionine [extracellular space] ⇌ L-methionine [periplasm]

240. L-methionine reversible transport via proton symport, periplasmatic (METt2rpp)
   H+ [periplasm] + L-methionine [periplasm] ⇌ H+ [cytosol] + L-methionine [cytosol]

241. magnesium diffusion extracellular to periplasm (MG2tex)
   magnesium [extracellular space] ⇌ magnesium [periplasm]

242. magnesium transport via ABC system, periplasmatic (MG2abcpp)
   ATP [cytosol] + H2O [cytosol] + magnesium [periplasm] → ADP [cytosol] + H+ [cytosol] + magnesium [cytosol] + phosphate [cytosol]

243. magnesium transport in/out via permease (no H+), periplasmatic (MGt5pp)
   magnesium [cytosol] ⇌ magnesium [periplasm]

244. Mn2+ diffusion extracellular to periplasm (MN2tex)
   Mn2+ [extracellular space] ⇌ Mn2+ [periplasm]

245. manganese transport via ABC system, periplasmatic (MNabcpp)
   ATP [cytosol] + H2O [cytosol] + Mn2+ [periplasm] → ADP [cytosol] + H+ [cytosol] + Mn2+ [cytosol] + phosphate [cytosol]

246. 3-(n-Morpholino)Propanesulfonic Acid diffusion extracellular to periplasm (MOPStex)
   3-(n-Morpholino)Propanesulfonic Acid [extracellular space] ⇌ 3-(n-Morpholino)Propanesulfonic Acid [periplasm]

247. MOPS transport via ABC system, periplasmatic (MOPSabcpp)
   ATP [cytosol] + H2O [cytosol] + 3-(n-Morpholino)Propanesulfonic Acid [periplasm] → ADP [cytosol] + H+ [cytosol] + 3-(n-Morpholino)Propanesulfonic Acid [cytosol] + phosphate [cytosol]

248. methanesulfonate diffusion extracellular to periplasm (MSO3tex)
   methanesulfonate [extracellular space] ⇌ methanesulfonate [periplasm]

249. methanesulfonate transport via ABC system (periplasm), periplasmatic (MSO3abcpp)
   ATP [cytosol] + H2O [cytosol] + methanesulfonate [periplasm] → ADP [cytosol] + H+ [cytosol] + methanesulfonate [cytosol] + phosphate [cytosol]

250. Sodium diffusion extracellular to periplasm (NA1tex)
   Sodium [extracellular space] ⇌ Sodium [periplasm]

251. Nicotinic acid transport by proton symport reversible, periplasmatic (NACt2rpp)
   H+ [cytosol] + Nicotinate [cytosol] ⇌ H+ [periplasm] + Nicotinate [periplasm]

252. Nicotinate diffusion extracellular to periplasm (NACtex)
   Nicotinate [extracellular space] ⇌ Nicotinate [periplasm]

253. sodium transport out via proton antiport, periplasmatic (NAt3pp)
   H+ [periplasm] + Sodium [cytosol] → H+ [cytosol] + Sodium [periplasm]

254. Nitrosochloramphenicol diffusion extracellular to periplasm (NCHLPHNCLtex)
   Nitrosochloramphenicol [extracellular space] ⇌ Nitrosochloramphenicol [periplasm]

255. Nitrosochloramphenicol transport, reversible, hypothetical reaction, periplasmatic (tNCAPpp)
   Nitrosochloramphenicol [periplasm] ⇌ Nitrosochloramphenicol [cytosol]

256. Transport of Ammonium ion, periplasmatic (NH4tbpp)
   Ammonium [periplasm] ⇌ Ammonium [cytosol]

257. Ammonium diffusion extracellular to periplasm (NH4tex)
   Ammonium [extracellular space] ⇌ Ammonium [periplasm]

258. Nitrazepam, Benzalin, Neozepam diffusion extracellular to periplasm (NZPtex)
   Nitrazepam, Benzalin, Neozepam [extracellular space] ⇌ Nitrazepam, Benzalin, Neozepam [periplasm]

259. Nitrazepam transport, reversible, hypothetical reaction, periplasmatic (tNZPpp)
   Nitrazepam, Benzalin, Neozepam [periplasm] ⇌ Nitrazepam, Benzalin, Neozepam [cytosol]

260. O2 diffusion extracellular to periplasm (O2tex)
   O2 [extracellular space] ⇌ O2 [periplasm]

261. O2 Transport (Diffusion), periplasmatic (O2tpp)
   O2 [periplasm] ⇌ O2 [cytosol]

262. Lead diffusion extracellular to periplasm (PBtex)
   Lead [extracellular space] ⇌ Lead [periplasm]

263. Lead (Pb+2) ABC transporter, periplasmatic (PBtpp)
   ATP [cytosol] + H2O [cytosol] + Lead [cytosol] → ADP [cytosol] + H+ [cytosol] + Lead [periplasm] + phosphate [cytosol]

264. p-Cresol diffusion extracellular to periplasm (PCRESOLtex)
   p-Cresol [extracellular space] ⇌ p-Cresol [periplasm]

265. p-cresol transport via proton symport, periplasmatic (PCRESOLt2rpp)
   H+ [periplasm] + p-Cresol [periplasm] ⇌ H+ [cytosol] + p-Cresol [cytosol]

266. L-phenylalanine diffusion extracellular to periplasm (PHE_Ltex)
   L-phenylalanine [extracellular space] ⇌ L-phenylalanine [periplasm]

267. Pimelate diffusion extracellular to periplasm (PIMEtex)
   Pimelate [extracellular space] ⇌ Pimelate [periplasm]

268. pimelate transport via diffusion, reversible, periplasmatic (PIMEtrpp)
   Pimelate [periplasm] ⇌ Pimelate [cytosol]

269. phosphate transport via ABC system, periplasmatic (PIabcpp)
   ATP [cytosol] + H2O [cytosol] + phosphate [periplasm] → ADP [cytosol] + H+ [cytosol] + 2 phosphate [cytosol]

270. PIt7ir, periplasmatic (PIt7irpp)
   3 Sodium [periplasm] + phosphate [periplasm] → 3 Sodium [cytosol] + phosphate [cytosol]

271. hydrogenphosphate diffusion extracellular to periplasm (PItex)
   phosphate [extracellular space] ⇌ phosphate [periplasm]

272. (R)-Pantothenate diffusion extracellular to periplasm (PNTO_Rtex)
   (R)-Pantothenate [extracellular space] ⇌ (R)-Pantothenate [periplasm]

273. Pantothenate sodium symporter, periplasmatic (PNTOt4pp)
   Sodium [periplasm] + (R)-Pantothenate [periplasm] → Sodium [cytosol] + (R)-Pantothenate [cytosol]

274. Propionate transport via proton symport reversible, periplasmatic (PPAt2rpp)
   H+ [cytosol] + Propionate [cytosol] ⇌ H+ [periplasm] + Propionate [periplasm]

275. propionate diffusion extracellular to periplasm (PPAtex)
   Propionate [extracellular space] ⇌ Propionate [periplasm]

276. L-proline diffusion extracellular to periplasm (PRO_Ltex)
   L-proline [extracellular space] ⇌ L-proline [periplasm]

277. L-proline transport via ABC system, periplasmatic (PROabcpp)
   ATP [cytosol] + H2O [cytosol] + L-proline [periplasm] → ADP [cytosol] + H+ [cytosol] + phosphate [cytosol] + L-proline [cytosol]

278. Putrescine diffusion extracellular to periplasm (PTRCtex)
   Putrescine [extracellular space] ⇌ Putrescine [periplasm]

279. Putrescine-ABC transport, periplasmatic (PTRCabcpp), EC 3.6.3.31
   ATP [cytosol] + H2O [cytosol] + Putrescine [periplasm] → ADP [cytosol] + H+ [cytosol] + phosphate [cytosol] + Putrescine [cytosol]

280. Pyridoxamine diffusion extracellular to periplasm (PYDAMtex)
   Pyridoxamine [extracellular space] ⇌ Pyridoxamine [periplasm]

281. Transport of Pyridoxamine via Diffusion, periplasmatic (PYDAMtrpp)
   Pyridoxamine [periplasm] ⇌ Pyridoxamine [cytosol]

282. Pyridoxine diffusion extracellular to periplasm (PYDXNtex)
   Pyridoxine [extracellular space] ⇌ Pyridoxine [periplasm]

283. Transport of Pyridoxine via Diffusion, periplasmatic (PYDXNtrpp)
   Pyridoxine [periplasm] ⇌ Pyridoxine [cytosol]

284. Pyridoxal diffusion extracellular to periplasm (PYDXtex)
   Pyridoxal [extracellular space] ⇌ Pyridoxal [periplasm]

285. Transport of Pyridoxal , periplasmatic (PYDXtrpp)
   Pyridoxal [periplasm] ⇌ Pyridoxal [cytosol]

286. pyruvate diffusion extracellular to periplasm (PYRtex)
   Pyruvate [extracellular space] ⇌ Pyruvate [periplasm]

287. beta-glucuronidase reaction product export R406, periplasmatic (R406tepp)
   R406 [cytosol] → R406 [periplasm]

288. R406 diffusion extracellular to periplasm (R406tex)
   R406 [extracellular space] ⇌ R406 [periplasm]

289. R788 (Fostamatinib) diffusion extracellular to periplasm (R788tex)
   R788 (Fostamatinib) [extracellular space] ⇌ R788 (Fostamatinib) [periplasm]

290. R788 (Fostamatinib) transport in via proton symport, periplasmatic (R788t2pp)
   H+ [periplasm] + R788 (Fostamatinib) [periplasm] → H+ [cytosol] + R788 (Fostamatinib) [cytosol]

291. D-ribose diffusion extracellular to periplasm (RIB_Dtex)
   D-ribose [extracellular space] ⇌ D-ribose [periplasm]

292. D-ribose transport via ABC system, periplasmatic (RIBabcpp), EC 3.6.3.17
   ATP [cytosol] + H2O [cytosol] + D-ribose [periplasm] → ADP [cytosol] + H+ [cytosol] + phosphate [cytosol] + D-ribose [cytosol]

293. D-ribose transport out via ABC system, periplasmatic (RIBABCtepp)
   ATP [cytosol] + H2O [cytosol] + D-ribose [cytosol] → ADP [cytosol] + H+ [cytosol] + phosphate [cytosol] + D-ribose [periplasm]

294. Salicin diffusion extracellular to periplasm (SALCNtex)
   Salicin [extracellular space] ⇌ Salicin [periplasm]

295. salicin transport via PEP:Pyr PTS, periplasmatic (SALCptspp)
   Phosphoenolpyruvate [cytosol] + Salicin [periplasm] → Pyruvate [cytosol] + Salicin 6-phosphate [cytosol]

296. L-serine diffusion extracellular to periplasm (SER_Ltex)
   L-serine [extracellular space] ⇌ L-serine [periplasm]

297. L-serine reversible transport via proton symport, periplasmatic (SERt2rpp)
   H+ [periplasm] + L-serine [periplasm] ⇌ H+ [cytosol] + L-serine [cytosol]

298. sulfate diffusion extracellular to periplasm (SO4tex)
   sulfate [extracellular space] ⇌ sulfate [periplasm]

299. sulfate transport in via proton symport, periplasmatic (SO4t2pp)
   H+ [periplasm] + sulfate [periplasm] ⇌ H+ [cytosol] + sulfate [cytosol]

300. Spermidine diffusion extracellular to periplasm (SPMDtex)
   Spermidine [extracellular space] ⇌ Spermidine [periplasm]

301. spermidine transport via ABC system, periplasmatic (SPMDabcpp), EC 3.6.3.31
   ATP [cytosol] + H2O [cytosol] + Spermidine [periplasm] → ADP [cytosol] + H+ [cytosol] + phosphate [cytosol] + Spermidine [cytosol]

302. Succinate diffusion extracellular to periplasm (SUCCtex)
   Succinate [extracellular space] ⇌ Succinate [periplasm]

303. succinate transport via proton symport, periplasmatic (SUCCt2rpp)
   H+ [periplasm] + Succinate [periplasm] ⇌ H+ [cytosol] + Succinate [cytosol]

304. sulfoacetate diffusion extracellular to periplasm (SULFACtex)
   sulfoacetate [extracellular space] ⇌ sulfoacetate [periplasm]

305. sulfoacetate transport via ABC system, periplasmatic (SULFACabcpp)
   ATP [cytosol] + H2O [cytosol] + sulfoacetate [periplasm] → ADP [cytosol] + H+ [cytosol] + phosphate [cytosol] + sulfoacetate [cytosol]

306. Taurine diffusion extracellular to periplasm (TAURtex)
   Taurine [extracellular space] ⇌ Taurine [periplasm]

307. taurine transport via ABC system, periplasmatic (TAURabcpp), EC 3.6.3.36
   ATP [cytosol] + H2O [cytosol] + Taurine [periplasm] → ADP [cytosol] + H+ [cytosol] + phosphate [cytosol] + Taurine [cytosol]

308. Taurocholate diffusion extracellular to periplasm (TCHOLAtex)
   taurocholate [extracellular space] ⇌ taurocholate [periplasm]

309. taurochenodeoxycholate diffusion extracellular to periplasm (TDCHOLAtex)
   taurochenodeoxycholate [extracellular space] ⇌ taurochenodeoxycholate [periplasm]

310. Thiamin diffusion extracellular to periplasm (THMtex)
   Thiamin [extracellular space] ⇌ Thiamin [periplasm]

311. thiamine transport via ABC system, periplasmatic (THMabcpp)
   ATP [cytosol] + H2O [cytosol] + Thiamin [periplasm] → ADP [cytosol] + H+ [cytosol] + phosphate [cytosol] + Thiamin [cytosol]

312. Thiamine Transport in via Proton Antiport, periplasmatic (THMt3pp)
   H+ [cytosol] + Thiamin [periplasm] ⇌ H+ [periplasm] + Thiamin [cytosol]

313. L-threonine diffusion extracellular to periplasm (THR_Ltex)
   L-threonine [extracellular space] ⇌ L-threonine [periplasm]

314. L-threonine reversible transport via proton symport, periplasmatic (THRt2rpp)
   H+ [periplasm] + L-threonine [periplasm] ⇌ H+ [cytosol] + L-threonine [cytosol]

315. L-tryptophan diffusion extracellular to periplasm (TRP_Ltex)
   L-tryptophan [extracellular space] ⇌ L-tryptophan [periplasm]

316. L-tryptophan reversible transport via proton symport, periplasmatic (TRPt2rpp)
   H+ [periplasm] + L-tryptophan [periplasm] ⇌ H+ [cytosol] + L-tryptophan [cytosol]

317. tetradecanoate (n-C14:0) diffusion extracellular to periplasm (TTDCAtex)
   tetradecanoate (n-C14:0) [extracellular space] ⇌ tetradecanoate (n-C14:0) [periplasm]

318. Tetradecanoate (Transport), periplasmatic (TTDCAtrpp)
   tetradecanoate (n-C14:0) [periplasm] ⇌ tetradecanoate (n-C14:0) [cytosol]

319. L-tyrosine diffusion extracellular to periplasm (TYR_Ltex)
   L-tyrosine [extracellular space] ⇌ L-tyrosine [periplasm]

320. uracil diffusion extracellular to periplasm (URAtex)
   uracil [extracellular space] ⇌ uracil [periplasm]

321. uracil transport in via proton symport, periplasmatic (URAt2pp)
   H+ [periplasm] + uracil [periplasm] → H+ [cytosol] + uracil [cytosol]

322. L-valine diffusion extracellular to periplasm (VAL_Ltex)
   L-valine [extracellular space] ⇌ L-valine [periplasm]

323. L-valine transport via ABC system, periplasmatic (VALabcpp)
   ATP [cytosol] + H2O [cytosol] + L-valine [periplasm] → ADP [cytosol] + H+ [cytosol] + phosphate [cytosol] + L-valine [cytosol]

324. L-Valine Transport via Diffusion (Extracellular to Cytosol), periplasmatic (VALtecpp)
   L-valine [periplasm] ⇌ L-valine [cytosol]

325. L valine transport in via proton symport, periplasmatic (VALt2pp)
   H+ [periplasm] + L-valine [periplasm] → H+ [cytosol] + L-valine [cytosol]

326. Xanthine diffusion extracellular to periplasm (XANtex)
   Xanthine [extracellular space] ⇌ Xanthine [periplasm]

327. xanthine transport in via proton symport, periplasmatic (XANt2pp)
   H+ [periplasm] + Xanthine [periplasm] → H+ [cytosol] + Xanthine [cytosol]

328. Zinc diffusion extracellular to periplasm (ZN2tex)
   Zinc [extracellular space] ⇌ Zinc [periplasm]

329. zinc transport via ABC system, periplasmatic (ZNabcpp), EC 3.6.3.5
   ATP [cytosol] + H2O [cytosol] + Zinc [periplasm] → ADP [cytosol] + H+ [cytosol] + phosphate [cytosol] + Zinc [cytosol]